NAD(+) biosynthesis in Tatumella ptyseos ATCC 33301

Class: Cofactor biosynthesis. Proteins placed by automatic annotation (unreviewed entries).

Sub-pathway: nicotinate D-ribonucleotide from nicotinate
Step 1 of 1: nicotinate phosphoribosyltransferase (EC 6.3.4.21). Genes: pncB (GTPT_2712, A0A085JCB5)
  5-phospho-alpha-D-ribose 1-diphosphate + nicotinate + ATP + H2O = nicotinate beta-D-ribonucleotide + ADP + phosphate + diphosphate [RHEA:36163]

Sub-pathway: deamido-NAD(+) from nicotinate D-ribonucleotide
Step 1 of 1: nicotinate-nucleotide adenylyltransferase (EC 2.7.7.18). Genes: nadD (GTPT_2892, A0A085JBJ9)
  nicotinate beta-D-ribonucleotide + ATP + H(+) = deamido-NAD(+) + diphosphate [RHEA:22860]

Sub-pathway: NAD(+) from deamido-NAD(+) (ammonia route)
Step 1 of 1: NAD(+) synthase (EC 6.3.1.5). Genes: nadE (GTPT_2410, A0A085JDV3)
  deamido-NAD(+) + NH4(+) + ATP = AMP + diphosphate + NAD(+) + H(+) [RHEA:21188]
